A KEGG organism pathway
Organism: Trichoderma atroviride (Eukaryotes > Fungi > Ascomycetes > Sordariomycetes)
Projected from a reference pathway through KEGG orthologs, so not all of it need apply to this organism.

Reactions:
Succinate + Quinone => Fumarate + Hydroquinone. Quinone + Succinate <=> Hydroquinone + Fumarate (R02164, EC 1.3.5.1). Catalysed by succinate dehydrogenase (ubiquinone) flavoprotein subunit: TrAtP1_004324 (25782082); succinate dehydrogenase (ubiquinone) iron-sulfur subunit: TrAtP1_012314 (25775376); succinate dehydrogenase (ubiquinone) cytochrome b560 subunit: TrAtP1_011615 (25775414); succinate dehydrogenase (ubiquinone) membrane anchor subunit: TrAtP1_006333 (25775845).
Ubiquinone + NADH + H+ => Ubiquinol + NAD+. Ubiquinone + NADH + H+ + 4 H+ <=> Ubiquinol + NAD+ + 4 H+ (R11945, EC 7.1.1.2). Catalysed by NADH dehydrogenase (ubiquinone) Fe-S protein 1: TrAtP1_000434 (25780876); NADH dehydrogenase (ubiquinone) Fe-S protein 2: TrAtP1_004383 (25785876); NADH dehydrogenase (ubiquinone) Fe-S protein 3: TrAtP1_001130 (25775969); NADH dehydrogenase (ubiquinone) Fe-S protein 7: TrAtP1_004717 (25782147); NADH dehydrogenase (ubiquinone) Fe-S protein 8: TrAtP1_006229 (25785513); NADH dehydrogenase (ubiquinone) flavoprotein 1: TrAtP1_001136 (25778983); NADH dehydrogenase (ubiquinone) flavoprotein 2: TrAtP1_006847 (25782468).
Ubiquinone + Succinate <=> Ubiquinol + Fumarate (R13223, EC 1.3.5.1). Catalysed by succinate dehydrogenase (ubiquinone) flavoprotein subunit: TrAtP1_004324; succinate dehydrogenase (ubiquinone) iron-sulfur subunit: TrAtP1_012314.

Other genes on the map:
TrAtP1_007637 (25780715): (RefSeq) uncharacterized protein [K00411; EC 7.1.1.8]
TrAtP1_000873 (25781074): ubiquinol-cytochrome c reductase cytochrome c1 subunit [K00413]
TrAtP1_005736 (25775007): ubiquinol-cytochrome c reductase core subunit 2 [K00415]
TrAtP1_000949 (25781083): ubiquinol-cytochrome c reductase subunit 6 [K00416]
TrAtP1_006934 (25786681): ubiquinol-cytochrome c reductase subunit 8 [K00418]
TrAtP1_003523 (25778900): ubiquinol-cytochrome c reductase subunit 9 [K00419]
TrAtP1_000774 (25778800): (RefSeq) uncharacterized protein [K01507; EC 3.6.1.1]
TrAtP1_010424 (25781204): (RefSeq) uncharacterized protein [K01507; EC 3.6.1.1]
TrAtP1_002626 (25783954): (RefSeq) uncharacterized protein [K01507; EC 3.6.1.1]
TrAtP1_005614 (25775647): (RefSeq) uncharacterized protein [K01535; EC 7.1.2.1]
TrAtP1_005304 (25776244): (RefSeq) uncharacterized protein [K01535; EC 7.1.2.1]
TrAtP1_004493 (25782111): F-type H+-transporting ATP synthase subunit e [K01549]
TrAtP1_004379 (25775446): F-type H+-transporting ATPase subunit b [K02127]
TrAtP1_008338 (25781649): F-type H+-transporting ATPase subunit c [K02128]
TrAtP1_007950 (25775768): F-type H+-transporting ATPase subunit alpha [K02132]
TrAtP1_012547 (25775383): (RefSeq) uncharacterized protein [K02133; EC 7.1.2.2]
TrAtP1_004862 (25775434): F-type H+-transporting ATPase subunit delta [K02134]
TrAtP1_000341 (25780894): F-type H+-transporting ATPase subunit epsilon [K02135]
TrAtP1_004173 (25782058): F-type H+-transporting ATPase subunit gamma [K02136]
TrAtP1_005806 (25781250): F-type H+-transporting ATPase subunit O [K02137]
TrAtP1_012460 (25775859): F-type H+-transporting ATPase subunit d [K02138]
TrAtP1_005820 (25781245): F-type H+-transporting ATPase subunit f [K02139]
TrAtP1_006548 (25782403): F-type H+-transporting ATPase subunit g [K02140]
TrAtP1_000751 (25781045): F-type H+-transporting ATPase subunit h [K02141]
TrAtP1_012893 (25782723): F-type H+-transporting ATPase subunit j [K02142]
TrAtP1_003598 (25777944): V-type H+-transporting ATPase subunit H [K02144]
TrAtP1_011538 (25775889): (RefSeq) uncharacterized protein [K02145; EC 7.1.2.2]
TrAtP1_004802 (25780007): V-type H+-transporting ATPase subunit d [K02146]
TrAtP1_005726 (25775642): V-type H+-transporting ATPase subunit B [K02147]
TrAtP1_005858 (25775846): V-type H+-transporting ATPase subunit D [K02149]
TrAtP1_008917 (25781750): V-type H+-transporting ATPase subunit E [K02150]
TrAtP1_001254 (25783550): V-type H+-transporting ATPase subunit F [K02151]
TrAtP1_008954 (25778560): V-type H+-transporting ATPase subunit G [K02152]
TrAtP1_001118 (25778810): V-type H+-transporting ATPase subunit e [K02153]
TrAtP1_005799 (25776225): V-type H+-transporting ATPase subunit a [K02154]
TrAtP1_002174 (25776533): V-type H+-transporting ATPase 16kDa proteolipid subunit [K02155]
TrAtP1_012543 (25778811): V-type H+-transporting ATPase 16kDa proteolipid subunit [K02155]
TrAtP1_013330 (25781523): V-type H+-transporting ATPase 16kDa proteolipid subunit [K02155]
TrAtP1_002173 (25783983): V-type H+-transporting ATPase 16kDa proteolipid subunit [K02155]
TrAtP1_006153 (25782336): (RefSeq) uncharacterized protein [K02257; EC 2.5.1.141]
TrAtP1_003721 (25776093): cytochrome c oxidase assembly protein subunit 11 [K02258]
TrAtP1_008872 (25775548): (RefSeq) uncharacterized protein [K02259; EC 1.17.99.9]
TrAtP1_000868 (25781073): cytochrome c oxidase assembly protein subunit 17 [K02260]
TrAtP1_012550 (25781118): cytochrome c oxidase subunit 4 [K02263]
TrAtP1_011272 (25779037): cytochrome c oxidase subunit 5a [K02264]
TrAtP1_005367 (25781312): cytochrome c oxidase subunit 5b [K02265]
TrAtP1_001894 (25778957): cytochrome c oxidase subunit 6a [K02266]
TrAtP1_000393 (25778774): cytochrome c oxidase subunit 6b [K02267]
TrAtP1_001147 (25781982): cytochrome c oxidase subunit 7 [K02269]
TrAtP1_009400 (25776524): cytochrome c oxidase subunit 7c [K02272]
TrAtP1_001063 (25775689): V-type H+-transporting ATPase 21kDa proteolipid subunit [K03661]
TrAtP1_009415 (25780041): (RefSeq) uncharacterized protein [K03885; EC 1.6.5.9]
TrAtP1_009844 (25785190): (RefSeq) uncharacterized protein [K03885; EC 1.6.5.9]
TrAtP1_005816 (25785527): (RefSeq) uncharacterized protein [K03885; EC 1.6.5.9]
TrAtP1_005819 (25775847): NADH dehydrogenase (ubiquinone) Fe-S protein 4 [K03937]
TrAtP1_010990 (25778762): NADH dehydrogenase (ubiquinone) Fe-S protein 5 [K03938]
TrAtP1_000544 (25780853): NADH dehydrogenase (ubiquinone) Fe-S protein 6 [K03939]
TrAtP1_012453 (25778818): NADH dehydrogenase (ubiquinone) 1 alpha subcomplex subunit 2 [K03946]
TrAtP1_001119 (25781117): NADH dehydrogenase (ubiquinone) 1 alpha subcomplex subunit 5 [K03949]
TrAtP1_000510 (25775736): NADH dehydrogenase (ubiquinone) 1 alpha subcomplex subunit 6 [K03950]
TrAtP1_012884 (25781382): NADH dehydrogenase (ubiquinone) 1 alpha subcomplex subunit 8 [K03952]
TrAtP1_008052 (25781605): NADH dehydrogenase (ubiquinone) 1 alpha subcomplex subunit 9 [K03953]
TrAtP1_006230 (25779061): NADH dehydrogenase (ubiquinone) 1 alpha/beta subcomplex 1, acyl-carrier protein [K03955]
TrAtP1_012714 (25778869): NADH dehydrogenase (ubiquinone) 1 beta subcomplex subunit 3 [K03959]
TrAtP1_007067 (25782429): NADH dehydrogenase (ubiquinone) 1 beta subcomplex subunit 7 [K03963]
TrAtP1_007583 (25780708): NADH dehydrogenase (ubiquinone) 1 beta subcomplex subunit 8 [K03964]
TrAtP1_008049 (25781603): NADH dehydrogenase (ubiquinone) 1 beta subcomplex subunit 9 [K03965]
TrAtP1_003761 (25781584): cytochrome c [K08738]
TrAtP1_006249 (25782351): NADH dehydrogenase (ubiquinone) 1 alpha subcomplex subunit 13 [K11353]

This pathway is Oxidative phosphorylation - Trichoderma atroviride.
KEGG pathway tatv00190
Class: Metabolism > Energy metabolism

Modules complete in this genome:
NADH dehydrogenase (ubiquinone) Fe-S protein/flavoprotein complex, mitochondria (M00143)
Succinate dehydrogenase (ubiquinone) (M00148)
